A KEGG organism pathway
Organism: Nonomuraea phyllanthi (Prokaryotes > Bacteria > Actinomycetota > Nonomuraea)
Projected from a reference pathway through KEGG orthologs, so not all of it need apply to this organism.

## Reactions
L-4-Hydroxyphenylglycine + L-Arginine + L-Serine => Nocardicin G. 5 ATP + 3 L-4-Hydroxyphenylglycine + L-Arginine + L-Serine + H2O <=> 5 AMP + 5 Diphosphate + Nocardicin G + L-4-Hydroxyphenylglycyl-L-arginine (R10880). Catalysed by MbtH protein: GBF35_13340.
L-Aspartate => 4-Phospho-L-aspartate. ATP + L-Aspartate <=> ADP + 4-Phospho-L-aspartate (R00480, EC 2.7.2.4). Catalysed by aspartate kinase: GBF35_51150.
Sulfate => Adenylyl sulfate. ATP + Sulfate <=> Diphosphate + Adenylyl sulfate (R00529, EC 2.7.7.4). Catalysed by sulfate adenylyltransferase subunit 1: cysN (GBF35_45215); sulfate adenylyltransferase subunit 2: cysD (GBF35_45220); sulfate adenylyltransferase: cysC (GBF35_45155).
Pyruvate + L-Aspartate 4-semialdehyde => (2S,4S)-4-Hydroxy-2,3,4,5-tetrahydrodipicolinate. L-Aspartate 4-semialdehyde + Pyruvate <=> (2S,4S)-4-Hydroxy-2,3,4,5-tetrahydrodipicolinate + H2O (R10147, EC 4.3.3.7). Catalysed by 4-hydroxy-tetrahydrodipicolinate synthase: dapA (GBF35_10695), GBF35_14815, GBF35_34500, GBF35_36350, GBF35_40495, GBF35_42080, GBF35_43400, GBF35_50990.
(2S,4S)-4-Hydroxy-2,3,4,5-tetrahydrodipicolinate => 2,3,4,5-Tetrahydrodipicolinate. 2,3,4,5-Tetrahydrodipicolinate + NAD+ + H2O <=> (2S,4S)-4-Hydroxy-2,3,4,5-tetrahydrodipicolinate + NADH + H+ (R04198, EC 1.17.1.8). Catalysed by 4-hydroxy-tetrahydrodipicolinate reductase: GBF35_10610.
(2S,4S)-4-Hydroxy-2,3,4,5-tetrahydrodipicolinate => 2,3,4,5-Tetrahydrodipicolinate. 2,3,4,5-Tetrahydrodipicolinate + NADP+ + H2O <=> (2S,4S)-4-Hydroxy-2,3,4,5-tetrahydrodipicolinate + NADPH + H+ (R04199, EC 1.17.1.8). Catalysed by 4-hydroxy-tetrahydrodipicolinate reductase: GBF35_10610.
(S)-4-Hydroxymandelate => 4-Hydroxyphenylglyoxylate. (S)-4-Hydroxymandelate + Oxygen <=> 4-Hydroxyphenylglyoxylate + Hydrogen peroxide (R06633, EC 1.1.3.46). Catalysed by 4-hydroxymandelate oxidase: GBF35_33890.

## Other genes on the map
GBF35_51145: aspartate-semialdehyde dehydrogenase [K00133; EC 1.2.1.11]

Name of this pathway: Monobactam biosynthesis - Nonomuraea phyllanthi
KEGG pathway now00261
Class: Metabolism > Biosynthesis of other secondary metabolites
